A KEGG organism pathway
Organism: Klebsiella oxytoca KONIH1 (Prokaryotes > Bacteria > Enterobacteria > Klebsiella)
Derived from the reference map by orthology, which does not show that the pathway is active here.

Reaction sequence 1:
1) L-Aspartate => 4-Phospho-L-aspartate. ATP + L-Aspartate <=> ADP + 4-Phospho-L-aspartate (R00480, EC 2.7.2.4). Catalysed by aspartate kinase: KONIH1_01705; bifunctional aspartokinase / homoserine dehydrogenase 1: thrA (KONIH1_04150); bifunctional aspartokinase / homoserine dehydrogenase 2: metL (KONIH1_00725).
2) 4-Phospho-L-aspartate => L-Aspartate 4-semialdehyde. L-Aspartate 4-semialdehyde + Orthophosphate + NADP+ <=> 4-Phospho-L-aspartate + NADPH + H+ (R02291, EC 1.2.1.11). Catalysed by aspartate-semialdehyde dehydrogenase: KONIH1_27260, KONIH1_13340.
3) L-Aspartate 4-semialdehyde <=> L-Homoserine. L-Homoserine + NAD+ <=> L-Aspartate 4-semialdehyde + NADH + H+ (R01773, EC 1.1.1.3). Catalysed by bifunctional aspartokinase / homoserine dehydrogenase 1: thrA; bifunctional aspartokinase / homoserine dehydrogenase 2: metL. Alternatively: L-Homoserine + NADP+ <=> L-Aspartate 4-semialdehyde + NADPH + H+ (R01775, EC 1.1.1.3). Catalysed by bifunctional aspartokinase / homoserine dehydrogenase 1: thrA; bifunctional aspartokinase / homoserine dehydrogenase 2: metL.
4) L-Homoserine => O-Phospho-L-homoserine. ATP + L-Homoserine <=> ADP + O-Phospho-L-homoserine (R01771, EC 2.7.1.39). Catalysed by homoserine kinase: KONIH1_04155.
5) O-Phospho-L-homoserine => L-Threonine. O-Phospho-L-homoserine + H2O <=> L-Threonine + Orthophosphate (R01466, EC 4.2.3.1). Catalysed by threonine synthase: KONIH1_04160.

Reaction sequence 2:
1) 3-Phospho-D-glycerate <=> 3-Phosphonooxypyruvate. 3-Phospho-D-glycerate + NAD+ <=> 3-Phosphonooxypyruvate + NADH + H+ (R01513, EC 1.1.1.95). Catalysed by D-3-phosphoglycerate dehydrogenase / 2-oxoglutarate reductase: KONIH1_27675, KONIH1_15040, KONIH1_24860, KONIH1_08015.
2) 3-Phosphonooxypyruvate <=> O-Phospho-L-serine. O-Phospho-L-serine + 2-Oxoglutarate <=> 3-Phosphonooxypyruvate + L-Glutamate (R04173, EC 2.6.1.52). Catalysed by phosphoserine aminotransferase: KONIH1_10065.
3) O-Phospho-L-serine => L-Serine. O-Phospho-L-serine + H2O <=> L-Serine + Orthophosphate (R00582, EC 3.1.3.3). Catalysed by phosphoserine phosphatase: serB (KONIH1_04075).

Reaction sequence 3:
1) Choline => Betaine aldehyde. Choline + Acceptor <=> Betaine aldehyde + Reduced acceptor (R01025, EC 1.1.99.1). Catalysed by choline dehydrogenase: KONIH1_07760.
2) Betaine aldehyde => Betaine. Betaine aldehyde + NAD+ + H2O <=> Betaine + NADH + 2 H+ (R02565, EC 1.2.1.8). Catalysed by betaine-aldehyde dehydrogenase: KONIH1_07765. Alternatively: Betaine aldehyde + NADP+ + H2O <=> Betaine + NADPH + 2 H+ (R02566, EC 1.2.1.8). Catalysed by betaine-aldehyde dehydrogenase: KONIH1_07765.

Reaction sequence 4:
1) Glycine + Lipoylprotein <=> [Protein]-S8-aminomethyldihydrolipoyllysine + CO2 (R03425, EC 1.4.4.2). Catalysed by glycine cleavage system P protein (glycine dehydrogenase): KONIH1_24815.
2) [Protein]-S8-aminomethyldihydrolipoyllysine + Tetrahydrofolate <=> Dihydrolipoylprotein + 5,10-Methylenetetrahydrofolate + Ammonia (R04125, EC 2.1.2.10). Catalysed by glycine cleavage system T protein (aminomethyltransferase): gcvT (KONIH1_24825).
3) Dihydrolipoylprotein => Lipoylprotein. Dihydrolipoylprotein + NAD+ <=> Lipoylprotein + NADH + H+ (R03815, EC 1.8.1.4). Catalysed by dihydrolipoyl dehydrogenase: KONIH1_04790, KONIH1_14540.
4) From the substrate of step 2: Glycine + Tetrahydrofolate => Ammonia + 5,10-Methylenetetrahydrofolate. Glycine + Tetrahydrofolate + NAD+ <=> 5,10-Methylenetetrahydrofolate + Ammonia + CO2 + NADH + H+ (R01221, EC 1.4.1.27). Catalysed by glycine cleavage system P protein (glycine dehydrogenase): KONIH1_24815; dihydrolipoyl dehydrogenase: KONIH1_04790, KONIH1_14540; glycine cleavage system T protein (aminomethyltransferase): gcvT; glycine cleavage system H protein: KONIH1_24820.

Reaction sequence 5:
1) L-Serine + L-Homocysteine => L-Cystathionine. L-Serine + L-Homocysteine <=> L-Cystathionine + H2O (R01290, EC 4.2.1.22). Catalysed by cystathionine beta-synthase: KONIH1_25125.
2) L-Cystathionine <=> L-Cysteine. L-Cystathionine + H2O <=> L-Cysteine + Ammonia + 2-Oxobutanoate (R01001, EC 4.4.1.1). Catalysed by cystathionine gamma-lyase: KONIH1_25130.

Further reactions:
* L-Aspartate 4-semialdehyde => L-2,4-Diaminobutanoate. L-Glutamate + L-Aspartate 4-semialdehyde <=> 2-Oxoglutarate + L-2,4-Diaminobutanoate (R06977, EC 2.6.1.76). Catalysed by diaminobutyrate-2-oxoglutarate transaminase: KONIH1_14410.
* Glycine <=> L-Serine. 5,10-Methylenetetrahydrofolate + Glycine + H2O <=> Tetrahydrofolate + L-Serine (R00945, EC 2.1.2.1). Catalysed by glycine hydroxymethyltransferase: KONIH1_21665.
* L-Serine => Pyruvate. L-Serine <=> Pyruvate + Ammonia (R00220, EC 4.3.1.17, 4.3.1.19). Catalysed by L-serine dehydratase: KONIH1_14640, KONIH1_23650, KONIH1_17915; threonine dehydratase: KONIH1_00910.
* L-2,4-Diaminobutanoate => 1,3-Diaminopropane. L-2,4-Diaminobutanoate <=> 1,3-Diaminopropane + CO2 (R07650, EC 4.1.1.86). Catalysed by L-2,4-diaminobutyrate decarboxylase: KONIH1_14405.
* L-Threonine <=> Glycine. L-Threonine <=> Glycine + Acetaldehyde (R00751, EC 4.1.2.48). Catalysed by threonine aldolase: KONIH1_09875.
* Glycine <=> L-2-Amino-3-oxobutanoic acid. Acetyl-CoA + Glycine <=> CoA + L-2-Amino-3-oxobutanoic acid (R00371, EC 2.3.1.29). Catalysed by glycine C-acetyltransferase: KONIH1_28385.
* Aminoacetone => Methylglyoxal. Aminoacetone + H2O + Oxygen <=> Methylglyoxal + Ammonia + Hydrogen peroxide (R02529, EC 1.4.3.21). Catalysed by primary-amine oxidase: tynA (KONIH1_13480).
* Glycine <=> L-Allothreonine. L-Allothreonine <=> Glycine + Acetaldehyde (R06171, EC 4.1.2.48). Catalysed by threonine aldolase: KONIH1_09875.
* L-Allothreonine => L-2-Amino-3-oxobutanoic acid. L-Allothreonine + NADP+ <=> L-2-Amino-3-oxobutanoic acid + NADPH + H+ (R10851, EC 1.1.1.381). Catalysed by 3-hydroxy acid dehydrogenase / malonic semialdehyde reductase: KONIH1_15540.
* L-Threonine => 2-Oxobutanoate. L-Threonine <=> 2-Oxobutanoate + Ammonia (R00996, EC 4.3.1.19). Catalysed by threonine dehydratase: KONIH1_00910.
* L-Threonine => L-2-Amino-3-oxobutanoic acid. L-Threonine + NAD+ <=> L-2-Amino-3-oxobutanoic acid + NADH + H+ (R01465, EC 1.1.1.103). Catalysed by threonine 3-dehydrogenase: tdh (KONIH1_28380).
* L-Serine <=> D-Serine (R00589, EC 5.1.1.10). Catalysed by amino-acid racemase: KONIH1_24165.
* D-Serine <=> Pyruvate. D-Serine <=> Pyruvate + Ammonia (R00221, EC 4.3.1.18). Catalysed by D-serine dehydratase: KONIH1_29055, KONIH1_03795.
* L-Serine => L-Cysteine. L-Serine + Hydrogen sulfide <=> L-Cysteine + H2O (R00891, EC 4.2.1.22). Catalysed by cystathionine beta-synthase: KONIH1_25125.
* L-Serine => Phosphatidylserine. CDP-diacylglycerol + L-Serine <=> CMP + Phosphatidylserine (R01800, EC 2.7.8.8). Catalysed by CDP-diacylglycerol---serine O-phosphatidyltransferase: pssA (KONIH1_21830).
* L-Serine => L-Tryptophan. L-Serine + Indoleglycerol phosphate <=> L-Tryptophan + D-Glyceraldehyde 3-phosphate + H2O (R02722, EC 4.2.1.20). Catalysed by tryptophan synthase alpha chain: KONIH1_12120; tryptophan synthase beta chain: KONIH1_12125.
* D-Glycerate <=> Hydroxypyruvate. D-Glycerate + NAD+ <=> Hydroxypyruvate + NADH + H+ (R01388, EC 1.1.1.81). Catalysed by glyoxylate/hydroxypyruvate/2-ketogluconate reductase: KONIH1_28090; glyoxylate/hydroxypyruvate reductase: KONIH1_22570, ghrA (KONIH1_11115).
* D-Glycerate <=> Hydroxypyruvate. D-Glycerate + NADP+ <=> Hydroxypyruvate + NADPH + H+ (R01392, EC 1.1.1.79, 1.1.1.81). Catalysed by glyoxylate/hydroxypyruvate/2-ketogluconate reductase: KONIH1_28090; glyoxylate/hydroxypyruvate reductase: KONIH1_22570, ghrA.
* D-Glycerate => 2-Phospho-D-glycerate. D-Glycerate + ATP <=> 2-Phospho-D-glycerate + ADP (R08572, EC 2.7.1.165). Catalysed by glycerate 2-kinase: KONIH1_24480, KONIH1_23590, KONIH1_25980.
* 2-Phospho-D-glycerate <=> 3-Phospho-D-glycerate (R01518, EC 5.4.2.11, 5.4.2.12). Catalysed by 2,3-bisphosphoglycerate-dependent phosphoglycerate mutase: gpmA (KONIH1_08785); 2,3-bisphosphoglycerate-independent phosphoglycerate mutase: KONIH1_28360; 2,3-bisphosphoglycerate-dependent phosphoglycerate mutase: KONIH1_04110.

This pathway is Glycine, serine and threonine metabolism - Klebsiella oxytoca KONIH1.
KEGG pathway kok00260
Class: Metabolism > Amino acid metabolism

Serine is derived from 3-phospho-D-glycerate, an intermediate of glycolysis, and glycine is derived from serine. Threonine is an essential amino acid, which animals cannot synthesize. In bacteria and plants, threonine is derived from aspartate.

Modules complete in this genome:
* Serine biosynthesis, glycerate-3P => serine (M00020)
* Cysteine biosynthesis, homocysteine + serine => cysteine (M00338)
* Threonine biosynthesis, aspartate => homoserine => threonine (M00018)
* Betaine biosynthesis, choline => betaine (M00555)
* Glycine cleavage system (M00621)
